Organism: Silicimonas algicola. Proteins placed by automatic annotation (unreviewed entries).

Member: apolipoprotein N-acyltransferase (EC 2.3.1.269). Genes: lnt (C8D95_105208, A0A316G6B3)
  N-terminal S-1,2-diacyl-sn-glyceryl-L-cysteinyl-[lipoprotein] + a glycerophospholipid = N-acyl-S-1,2-diacyl-sn-glyceryl-L-cysteinyl-[lipoprotein] + a 2-acyl-sn-glycero-3-phospholipid + H(+) [RHEA:48228]

Pathway: lipoprotein biosynthesis (N-acyl transfer) (protein modification) in Silicimonas algicola.
